One subsystem of EMBL GEMs Fabibacter pacificus CGMCC 1 12402, a genome-scale metabolic model of Fabibacter pacificus CGMCC 1 12402: 3 reactions and 3 genes.
The model file names no subsystems; reactions are grouped by the subsystem or pathway that their identifiers have in BiGG, VMH, KEGG or MetaCyc, so a group may be only a fragment of its pathway.

- AMP + Inorganic triphosphate ⇌ ADP + Diphosphate in the cytosol. Adenylate kinase (Inorganic triphosphate) (EC 2.7.4.3), encoded by BMW98_RS05680 [WP_090257545_1].
- ATP + Ammonium + UTP → ADP + CTP + 2 H+ + Phosphate in the cytosol. CTP synthase  NH3 (EC 6.3.4.2), encoded by BMW98_RS19960 [WP_090261224_1].
- H+ + H2O + 5-Methylcytosine ⇌ Ammonium + Thymine in the cytosol. 5-Methylcytosine aminohydrolase (EC 3.5.4.1), encoded by BMW98_RS04975 [WP_090257413_1].

Subsystem: Nucleotide Metabolism